Response to cold temperature

Organism: Oryza rufipogon
Source: Plant Reactome R-ORU-8879007; GO: response to cold (GO:0009409)

Inferred computationally, by protein orthology, from the curated rice pathway; names of forms and residue numbers follow that pathway's proteins.

Part of: Responses to stimuli: abiotic stimuli and stresses

Steps (the source gives no order; links and order are inferred where one step's product is used by another):

Step 1: expression of ICE1 homolog
Outputs: ORUFI01G46010
Compartment: nucleoplasm
Next: step 5, step 3, step 2

Step 2: ubiquitinylation of ICE1 mediated by HOS1 homolog
Reaction: ORUFI01G46010 → ORUFI01G46010
Compartment: nucleoplasm
Catalyst: ORUFI03G34770, ubiquitin protein ligase activity
Next: step 5, step 3

Step 3: expression of MYB15 homolog
Outputs: ORUFI02G25970
Compartment: nucleoplasm
Negative regulators: ORUFI01G46010
Next: step 5

Step 4: expression of ZAT12 homolog
Outputs: ORUFI01G40000
Compartment: nucleoplasm
Next: step 5

Step 5: expression of CBF1 homolog
Outputs: CBF1 homolog
Compartment: nucleoplasm
Activated by: ORUFI01G46010
Negative regulators: ORUFI02G25970 | ORUFI01G40000
Where:
  CBF1 homolog = any of ORUFI06G01550, CBF1 homolog (ORUFI04G23890), DREB1G (ORUFI02G29230)
Next: step 6

Step 6: expression of RAP2-1 homolog
Outputs: ORUFI06G04420
Compartment: nucleoplasm
Activated by: CBF1 homolog

Step 7: expression of LOS2 homolog
Outputs: LOS2 homolog
Compartment: nucleoplasm
Where:
  LOS2 homolog = any of LOS2 homolog (ORUFI10G03820), ORUFI06G02310

Step 8: expression of CTB1
Outputs: ORUFI04G27180
Compartment: nucleoplasm

Step 9: expression of HVA1 homolog
Outputs: HVA1 homolog (ORUFI05G26030)
Compartment: vacuolar lumen

Step 10: expression of FR6
Outputs: ORUFI10G15620
Compartment: nucleoplasm

Members (13): ORUFI01G40000, ORUFI01G46010, ORUFI02G25970, ORUFI02G29230, ORUFI03G34770, ORUFI04G23890, ORUFI04G27180, ORUFI05G26030, ORUFI06G01550, ORUFI06G02310, ORUFI06G04420, ORUFI10G03820, ORUFI10G15620